Urate degradation in Caballeronia insecticola

Class: Purine metabolism. Proteins placed by automatic annotation (unreviewed entries).

Sub-pathway: (S)-allantoin from urate
Step 3 of 3: 2-oxo-4-hydroxy-4-carboxy-5-ureidoimidazoline decarboxylase (EC 4.1.1.97). Genes: BRPE64_BCDS07630 (R4WLP8), BRPE64_ACDS12330 (R4WXZ3)
  5-hydroxy-2-oxo-4-ureido-2,5-dihydro-1H-imidazole-5-carboxylate + H(+) = (S)-allantoin + CO2 [RHEA:26301]
